Organism: Endozoicomonas elysicola. Proteins placed by automatic annotation (unreviewed entries).

Sub-pathway: D-fructose 6-phosphate from N-acetylneuraminate
Step 3 of 5: N-acylglucosamine-6-phosphate 2-epimerase (EC 5.1.3.9). Genes: nanE (GV64_23565, A0A081KGM3)
  an N-acyl-D-glucosamine 6-phosphate = an N-acyl-D-mannosamine 6-phosphate [RHEA:23932]
Step 5 of 5: glucosamine-6-phosphate deaminase (EC 3.5.99.6). Genes: nagB (GV64_24570, A0A081K598), nagB (GV64_03730, A0A081K748), nagB (GV64_21740, A0A081KFR4)
  alpha-D-glucosamine 6-phosphate + H2O = beta-D-fructose 6-phosphate + NH4(+) [RHEA:12172]

Pathway: N-acetylneuraminate degradation (amino-sugar metabolism) in Endozoicomonas elysicola.
